# Valine, leucine and isoleucine degradation - Rhodanobacter thiooxydans
KEGG pathway rth00280
Organism: Rhodanobacter thiooxydans (Prokaryotes > Bacteria > other Gammaproteobacteria > Rhodanobacter)
Derived from the reference map by orthology, which does not show that the pathway is active here.
Class: Metabolism > Amino acid metabolism

[Leucine degradation, leucine => acetoacetate + acetyl-CoA (module M00036, complete in this genome)]
1. L-Leucine <=> 4-Methyl-2-oxopentanoate. L-Leucine + 2-Oxoglutarate <=> 4-Methyl-2-oxopentanoate + L-Glutamate (R01090, EC 2.6.1.42). Catalysed by branched-chain amino acid aminotransferase: LRK53_03115, LRK53_16515.
2. 4-Methyl-2-oxopentanoate + Enzyme N6-(lipoyl)lysine => [Dihydrolipoyllysine-residue (2-methylpropanoyl)transferase] S-(3-methylbutanoyl)dihydrolipoyllysine. 4-Methyl-2-oxopentanoate + Thiamin diphosphate <=> 3-Methyl-1-hydroxybutyl-ThPP + CO2 (R07601, EC 1.2.4.4). Catalysed by 2-oxoisovalerate dehydrogenase E1 component subunit alpha: pdhA (LRK53_17285); 2-oxoisovalerate dehydrogenase E1 component subunit beta: LRK53_17290; 2-oxoisovalerate dehydrogenase E1 component: LRK53_07995. Then: 3-Methyl-1-hydroxybutyl-ThPP + Enzyme N6-(lipoyl)lysine <=> [Dihydrolipoyllysine-residue (2-methylpropanoyl)transferase] S-(3-methylbutanoyl)dihydrolipoyllysine + Thiamin diphosphate (R07602, EC 1.2.4.4). Catalysed by 2-oxoisovalerate dehydrogenase E1 component subunit alpha: pdhA; 2-oxoisovalerate dehydrogenase E1 component subunit beta: LRK53_17290; 2-oxoisovalerate dehydrogenase E1 component: LRK53_07995.
3. [Dihydrolipoyllysine-residue (2-methylpropanoyl)transferase] S-(3-methylbutanoyl)dihydrolipoyllysine => 3-Methylbutanoyl-CoA + Enzyme N6-(dihydrolipoyl)lysine. 3-Methylbutanoyl-CoA + Enzyme N6-(dihydrolipoyl)lysine <=> CoA + [Dihydrolipoyllysine-residue (2-methylpropanoyl)transferase] S-(3-methylbutanoyl)dihydrolipoyllysine (R04097, EC 2.3.1.168). Catalysed by 2-oxoisovalerate dehydrogenase E2 component (dihydrolipoyl transacylase): LRK53_17295.
4. Enzyme N6-(dihydrolipoyl)lysine => Enzyme N6-(lipoyl)lysine. Enzyme N6-(dihydrolipoyl)lysine + NAD+ <=> Enzyme N6-(lipoyl)lysine + NADH + H+ (R07618, EC 1.8.1.4). Catalysed by dihydrolipoyl dehydrogenase: lpdA (LRK53_04190), lpdA (LRK53_09150).
5. From the product of step 3: 3-Methylbutanoyl-CoA => 3-Methylcrotonyl-CoA. 3-Methylbutanoyl-CoA + FAD <=> 3-Methylcrotonyl-CoA + FADH2 (R04095, EC 1.3.8.4, 1.3.8.7). Catalysed by acyl-CoA dehydrogenase: LRK53_10660, LRK53_10695, LRK53_13675; isovaleryl-CoA dehydrogenase: LRK53_13365.
6. 3-Methylcrotonyl-CoA => 3-Methylglutaconyl-CoA. ATP + 3-Methylcrotonyl-CoA + HCO3- <=> ADP + Orthophosphate + 3-Methylglutaconyl-CoA (R04138, EC 6.4.1.4). Catalysed by 3-methylcrotonyl-CoA carboxylase alpha subunit: LRK53_07685; 3-methylcrotonyl-CoA carboxylase beta subunit: LRK53_13385.
7. 3-Methylglutaconyl-CoA <=> (S)-3-Hydroxy-3-methylglutaryl-CoA. (S)-3-Hydroxy-3-methylglutaryl-CoA <=> 3-Methylglutaconyl-CoA + H2O (R02085, EC 4.2.1.18). Catalysed by methylglutaconyl-CoA hydratase: LRK53_07695.
8. (S)-3-Hydroxy-3-methylglutaryl-CoA => Acetoacetate. (S)-3-Hydroxy-3-methylglutaryl-CoA <=> Acetyl-CoA + Acetoacetate (R01360, EC 4.1.3.4). Catalysed by hydroxymethylglutaryl-CoA lyase: LRK53_07680, LRK53_16420.

[Further reactions]
  (S)-Methylmalonyl-CoA <=> (R)-Methylmalonyl-CoA. (R)-Methylmalonyl-CoA <=> (S)-Methylmalonyl-CoA (R02765, EC 5.1.99.1). Catalysed by methylmalonyl-CoA/ethylmalonyl-CoA epimerase: LRK53_16360.
  L-Leucine <=> 4-Methyl-2-oxopentanoate. L-Leucine + H2O + NAD+ <=> 4-Methyl-2-oxopentanoate + Ammonia + NADH + H+ (R01088, EC 1.4.1.9). Catalysed by leucine dehydrogenase: LRK53_13350.
  3-Methyl-2-oxobutanoic acid + Thiamin diphosphate => 2-Methyl-1-hydroxypropyl-ThPP. 3-Methyl-2-oxobutanoic acid + Thiamin diphosphate <=> 2-Methyl-1-hydroxypropyl-ThPP + CO2 (R07599, EC 1.2.4.4). Catalysed by 2-oxoisovalerate dehydrogenase E1 component subunit alpha: pdhA; 2-oxoisovalerate dehydrogenase E1 component subunit beta: LRK53_17290; 2-oxoisovalerate dehydrogenase E1 component: LRK53_07995.
  2-Methyl-1-hydroxypropyl-ThPP + Enzyme N6-(lipoyl)lysine <=> [Dihydrolipoyllysine-residue (2-methylpropanoyl)transferase] S-(2-methylpropanoyl)dihydrolipoyllysine + Thiamin diphosphate (R07600, EC 1.2.4.4). Catalysed by 2-oxoisovalerate dehydrogenase E1 component subunit alpha: pdhA; 2-oxoisovalerate dehydrogenase E1 component subunit beta: LRK53_17290; 2-oxoisovalerate dehydrogenase E1 component: LRK53_07995.
  (S)-3-Methyl-2-oxopentanoic acid + Thiamin diphosphate => 2-Methyl-1-hydroxybutyl-ThPP. (S)-3-Methyl-2-oxopentanoic acid + Thiamin diphosphate <=> 2-Methyl-1-hydroxybutyl-ThPP + CO2 (R07603, EC 1.2.4.4). Catalysed by 2-oxoisovalerate dehydrogenase E1 component subunit alpha: pdhA; 2-oxoisovalerate dehydrogenase E1 component subunit beta: LRK53_17290; 2-oxoisovalerate dehydrogenase E1 component: LRK53_07995.
  Enzyme N6-(lipoyl)lysine + 2-Methyl-1-hydroxybutyl-ThPP => [Dihydrolipoyllysine-residue (2-methylpropanoyl)transferase] S-(2-methylbutanoyl)dihydrolipoyllysine + Thiamin diphosphate. 2-Methyl-1-hydroxybutyl-ThPP + Enzyme N6-(lipoyl)lysine <=> [Dihydrolipoyllysine-residue (2-methylpropanoyl)transferase] S-(2-methylbutanoyl)dihydrolipoyllysine + Thiamin diphosphate (R07604, EC 1.2.4.4). Catalysed by 2-oxoisovalerate dehydrogenase E1 component subunit alpha: pdhA; 2-oxoisovalerate dehydrogenase E1 component subunit beta: LRK53_17290; 2-oxoisovalerate dehydrogenase E1 component: LRK53_07995.
  [Dihydrolipoyllysine-residue (2-methylpropanoyl)transferase] S-(2-methylbutanoyl)dihydrolipoyllysine => (S)-2-Methylbutanoyl-CoA + Enzyme N6-(dihydrolipoyl)lysine. (S)-2-Methylbutanoyl-CoA + Enzyme N6-(dihydrolipoyl)lysine <=> CoA + [Dihydrolipoyllysine-residue (2-methylpropanoyl)transferase] S-(2-methylbutanoyl)dihydrolipoyllysine (R03174, EC 2.3.1.168). Catalysed by 2-oxoisovalerate dehydrogenase E2 component (dihydrolipoyl transacylase): LRK53_17295.
  (S)-2-Methylbutanoyl-CoA => 2-Methylbut-2-enoyl-CoA. (S)-2-Methylbutanoyl-CoA + Acceptor <=> 2-Methylbut-2-enoyl-CoA + Reduced acceptor (R03172, EC 1.3.8.7). Catalysed by acyl-CoA dehydrogenase: LRK53_10660, LRK53_10695, LRK53_13675.
  2-Methylbut-2-enoyl-CoA => (2S,3S)-3-Hydroxy-2-methylbutanoyl-CoA. (2S,3S)-3-Hydroxy-2-methylbutanoyl-CoA <=> 2-Methylbut-2-enoyl-CoA + H2O (R04204, EC 4.2.1.17). Catalysed by 3-hydroxyacyl-CoA dehydrogenase / enoyl-CoA hydratase / 3-hydroxybutyryl-CoA epimerase: LRK53_12020, LRK53_13665.
  (2S,3S)-3-Hydroxy-2-methylbutanoyl-CoA <=> 2-Methylacetoacetyl-CoA. (2S,3S)-3-Hydroxy-2-methylbutanoyl-CoA + NAD+ <=> 2-Methylacetoacetyl-CoA + NADH + H+ (R04203, EC 1.1.1.35). Catalysed by 3-hydroxyacyl-CoA dehydrogenase / enoyl-CoA hydratase / 3-hydroxybutyryl-CoA epimerase: LRK53_12020, LRK53_13665.
  2-Methylacetoacetyl-CoA => Propanoyl-CoA + Acetyl-CoA. Propanoyl-CoA + Acetyl-CoA <=> CoA + 2-Methylacetoacetyl-CoA (R00927, EC 2.3.1.16). Catalysed by acetyl-CoA acyltransferase: LRK53_11215.
  Acetyl-CoA <=> Acetoacetyl-CoA. 2 Acetyl-CoA <=> CoA + Acetoacetyl-CoA (R00238, EC 2.3.1.16, 2.3.1.9). Catalysed by acetyl-CoA C-acetyltransferase: LRK53_10540, LRK53_10715, LRK53_13375, LRK53_13670, LRK53_17995; acetyl-CoA acyltransferase: LRK53_11215.
  [Dihydrolipoyllysine-residue (2-methylpropanoyl)transferase] S-(2-methylpropanoyl)dihydrolipoyllysine => 2-Methylpropanoyl-CoA + Enzyme N6-(dihydrolipoyl)lysine. 2-Methylpropanoyl-CoA + Enzyme N6-(dihydrolipoyl)lysine <=> CoA + [Dihydrolipoyllysine-residue (2-methylpropanoyl)transferase] S-(2-methylpropanoyl)dihydrolipoyllysine (R02662, EC 2.3.1.168). Catalysed by 2-oxoisovalerate dehydrogenase E2 component (dihydrolipoyl transacylase): LRK53_17295.
  2-Methylpropanoyl-CoA => 2-Methylprop-2-enoyl-CoA. 2-Methylpropanoyl-CoA + Acceptor <=> 2-Methylprop-2-enoyl-CoA + Reduced acceptor (R02661, EC 1.3.8.7). Catalysed by acyl-CoA dehydrogenase: LRK53_10660, LRK53_10695, LRK53_13675.
  2-Methylprop-2-enoyl-CoA => (S)-3-Hydroxyisobutyryl-CoA. 2-Methylprop-2-enoyl-CoA + H2O <=> (S)-3-Hydroxyisobutyryl-CoA (R04224, EC 4.2.1.17). Catalysed by 3-hydroxyacyl-CoA dehydrogenase / enoyl-CoA hydratase / 3-hydroxybutyryl-CoA epimerase: LRK53_12020, LRK53_13665.
  3-Methylcrotonyl-CoA <=> 3-Hydroxyisovaleryl-CoA. 3-Hydroxyisovaleryl-CoA <=> 3-Methylcrotonyl-CoA + H2O (R04137, EC 4.2.1.17). Catalysed by 3-hydroxyacyl-CoA dehydrogenase / enoyl-CoA hydratase / 3-hydroxybutyryl-CoA epimerase: LRK53_12020, LRK53_13665.
  Acetoacetate <=> Acetoacetyl-CoA. Succinyl-CoA + Acetoacetate <=> Succinate + Acetoacetyl-CoA (R00410, EC 2.8.3.5). Catalysed by 3-oxoacid CoA-transferase subunit B: LRK53_05845.
  L-Valine <=> 3-Methyl-2-oxobutanoic acid. L-Valine + 2-Oxoglutarate <=> 3-Methyl-2-oxobutanoic acid + L-Glutamate (R01214, EC 2.6.1.42). Catalysed by branched-chain amino acid aminotransferase: LRK53_03115, LRK53_16515.
  L-Valine <=> 3-Methyl-2-oxobutanoic acid. L-Valine + H2O + NAD+ <=> 3-Methyl-2-oxobutanoic acid + Ammonia + NADH + H+ (R01434, EC 1.4.1.9). Catalysed by leucine dehydrogenase: LRK53_13350.
  L-Isoleucine <=> (S)-3-Methyl-2-oxopentanoic acid. L-Isoleucine + 2-Oxoglutarate <=> (S)-3-Methyl-2-oxopentanoic acid + L-Glutamate (R02199, EC 2.6.1.42). Catalysed by branched-chain amino acid aminotransferase: LRK53_03115, LRK53_16515.
  L-3-Aminoisobutanoate <=> (S)-Methylmalonate semialdehyde. L-3-Aminoisobutanoate + 2-Oxoglutarate <=> (S)-Methylmalonate semialdehyde + L-Glutamate (R04188, EC 2.6.1.22). Catalysed by 4-aminobutyrate aminotransferase / (S)-3-amino-2-methylpropionate transaminase / 5-aminovalerate transaminase: LRK53_06930.

[Modules complete in this genome]
  Leucine degradation, leucine => acetoacetate + acetyl-CoA (M00036)
